Lipoprotein biosynthesis (signal peptide cleavage) in Flavivirga eckloniae

Class: Protein modification. Proteins placed by automatic annotation (unreviewed entries).

Other members. Genes: lspA (C1H87_08845, A0A2K9PP09), lspA (C1H87_13930, A0A2K9PRP5), lspA (C1H87_19225, A0A2K9PUI4)
